Lysine biosynthesis in Nitratifractor salsuginis DSM 16511

Genome GCF_000186245.1 (Campylobacterota); 11 of 12 orthologous groups present.

- MetL1, Aspartate kinase (COG0527; EC 2.7.2.4): NITSA_RS03245 (WP_013553601.1, 401 aa)
  L-aspartate + ATP = 4-phospho-L-aspartate + ADP
- Asd, Aspartate-semialdehyde dehydrogenase (COG0136; EC 1.2.1.11): NITSA_RS05150 (WP_013553964.1, 346 aa)
  L-aspartate 4-semialdehyde + phosphate + NADP(+) = 4-phospho-L-aspartate + NADPH + H(+)
- DapA, 4-hydroxy-tetrahydrodipicolinate synthase (COG0329; EC 4.3.3.7): NITSA_RS04680 (WP_013553873.1, 298 aa)
  L-aspartate 4-semialdehyde + pyruvate = (2S,4S)-4-hydroxy-2,3,4,5-tetrahydrodipicolinate + H2O + H(+)
- DapB, 4-hydroxy-tetrahydrodipicolinate reductase (COG0289; EC 1.17.1.8): NITSA_RS03385 (WP_013553628.1, 255 aa)
  (1) (S)-2,3,4,5-tetrahydrodipicolinate + NAD(+) + H2O = (2S,4S)-4-hydroxy-2,3,4,5-tetrahydrodipicolinate + NADH + H(+). (2) (S)-2,3,4,5-tetrahydrodipicolinate + NADP(+) + H2O = (2S,4S)-4-hydroxy-2,3,4,5-tetrahydrodipicolinate + NADPH + H(+)
- DapD, Tetrahydrodipicolinate N-succinyltransferase (COG2171; EC 2.3.1.117): NITSA_RS09490 (WP_013554812.1, 397 aa)
  (S)-2,3,4,5-tetrahydrodipicolinate + succinyl-CoA + H2O = (S)-2-succinylamino-6-oxoheptanedioate + CoA
- AbgB, N-acetyldiaminopimelate deacetylase (COG1473; EC 3.5.1.47): NITSA_RS03150 (WP_013553584.1, 386 aa), NITSA_RS04170 (WP_013553775.1, 404 aa)
  N-acetyl-(2S,6S)-2,6-diaminopimelate + H2O = (2S,6S)-2,6-diaminopimelate + acetate
- DapF, Diaminopimelate epimerase (COG0253; EC 5.1.1.7): NITSA_RS00160 (WP_013553003.1, 255 aa)
  (2S,6S)-2,6-diaminopimelate = meso-2,6-diaminopimelate
- LysA, Diaminopimelate decarboxylase (COG0019; EC 4.1.1.20): NITSA_RS01505 (WP_013553261.1, 407 aa), NITSA_RS04730 (WP_013553881.1, 389 aa), NITSA_RS07785 (WP_013554474.1, 447 aa)
  meso-2,6-diaminopimelate + H(+) = L-lysine + CO2
- ARO8, 2-aminoadipate aminotransferase (COG1167; EC 2.6.1.39): NITSA_RS04325 (WP_013553804.1, 463 aa)
  L-2-aminoadipate + 2-oxoglutarate = 2-oxoadipate + L-glutamate
- LysX, LysW-2-aminoadipate ligase (COG0189; EC 6.3.2.43): NITSA_RS06770 (WP_013554276.1, 330 aa), NITSA_RS06775 (WP_013554277.1, 333 aa)
  [amino-group carrier protein]-C-terminal-L-glutamate + L-2-aminoadipate + ATP = [amino-group carrier protein]-C-terminal-N-(1,4-dicarboxybutan-1-yl)-L-glutamine + ADP + phosphate + H(+)
- Saccharopine reductase, EC 1.5.1.10 (COG1748): NITSA_RS07570 (WP_013554431.1, 405 aa)
Not found in this genome: Lys2b (COG3320)
